Pathway: Vitamin B6 metabolism - Candidatus Azobacteroides pseudotrichonymphae
KEGG pathway aps00750
Organism: Candidatus Azobacteroides pseudotrichonymphae (Prokaryotes > Bacteria > Bacteroidota > Azobacteroides)
The steps and any description are KEGG's general ones. This genome's genes are matched to them by orthology.
Class: Metabolism > Metabolism of cofactors and vitamins

Reactions:
* 2-Oxo-3-hydroxy-4-phosphobutanoate <=> O-Phospho-4-hydroxy-L-threonine. O-Phospho-4-hydroxy-L-threonine + 2-Oxoglutarate <=> 2-Oxo-3-hydroxy-4-phosphobutanoate + L-Glutamate (R05085, EC 2.6.1.52). Catalysed by phosphoserine aminotransferase: CFPG_221.
* D-Ribose 5-phosphate + D-Glyceraldehyde 3-phosphate + L-Glutamine => Pyridoxal phosphate. D-Ribose 5-phosphate + D-Glyceraldehyde 3-phosphate + L-Glutamine <=> Pyridoxal phosphate + L-Glutamate + 3 H2O + Orthophosphate (R10089, EC 4.3.3.6). Catalysed by pyridoxal 5'-phosphate synthase pdxS subunit: CFPG_303; pyridoxal 5'-phosphate synthase pdxT subunit: CFPG_302.
* O-Phospho-4-hydroxy-L-threonine => 4-Hydroxy-L-threonine. O-Phospho-4-hydroxy-L-threonine + H2O <=> 4-Hydroxy-L-threonine + Orthophosphate (R05086, EC 4.2.3.1). Catalysed by threonine synthase: CFPG_659.
* Pyridoxal => Pyridoxal phosphate. ATP + Pyridoxal <=> ADP + Pyridoxal phosphate (R00174, EC 2.7.1.35). Catalysed by pyridoxine kinase: CFPG_519.
* Pyridoxine => Pyridoxine phosphate. ATP + Pyridoxine <=> ADP + Pyridoxine phosphate (R01909, EC 2.7.1.35). Catalysed by pyridoxine kinase: CFPG_519.
* Pyridoxamine => Pyridoxamine phosphate. ATP + Pyridoxamine <=> ADP + Pyridoxamine phosphate (R02493, EC 2.7.1.35). Catalysed by pyridoxine kinase: CFPG_519.

Modules complete in this genome:
* Pyridoxal phosphate biosynthesis, R5P + glyceraldehyde-3P + glutamine => pyridoxal-P (M00916)
